MapMan bin: Cytoskeleton organisation > microtubular network > microtubule dynamics > cortical microtubule organisation > regulatory protein (IPGA)
Species: Elaeis guineensis
Database: MapMan bin assignment (PLAZA 5.0)
Identifier: 20.1.5.4.3
Parent bin: Cytoskeleton organisation > microtubular network > microtubule dynamics > cortical microtubule organisation

Genes assigned to this bin (2):
- p5.00_sc00050_p0030
- p5.00_sc00001_p0269
